Molybdopterin biosynthesis in Georgenia subflava

Class: Cofactor biosynthesis. Proteins placed by automatic annotation (unreviewed entries).

Member: molybdopterin molybdotransferase (EC 2.10.1.1). Genes: GB881_08055 (A0A6N7EIU9), GB881_16575 (A0A6N7EQ50)
  adenylyl-molybdopterin + molybdate = Mo-molybdopterin + AMP + H(+) [RHEA:35047]
Member: GTP 3',8-cyclase (EC 4.1.99.22). Genes: moaA (GB881_02860, A0A6N7EGA6), moaA (GB881_15750, A0A6N7EJA5)
  GTP + AH2 + S-adenosyl-L-methionine = (8S)-3',8-cyclo-7,8-dihydroguanosine 5'-triphosphate + 5'-deoxyadenosine + L-methionine + A + H(+) [RHEA:49576]
Member: cyclic pyranopterin monophosphate synthase (EC 4.6.1.17). Genes: moaC (GB881_08050, A0A6N7EF11)
  (8S)-3',8-cyclo-7,8-dihydroguanosine 5'-triphosphate = cyclic pyranopterin phosphate + diphosphate [RHEA:49580]
Other members. Genes: GB881_03005 (A0A6N7EH96)
